L-serine biosynthesis in Mesorhizobium hawassense

Class: Amino-acid biosynthesis. Proteins placed by automatic annotation (unreviewed entries).

Sub-pathway: L-serine from 3-phospho-D-glycerate
Step 1 of 3: phosphoglycerate dehydrogenase (EC 1.1.1.95). Genes: DPM33_33130 (A0A330H410)
  (2R)-3-phosphoglycerate + NAD(+) = 3-phosphooxypyruvate + NADH + H(+) [RHEA:12641]
Step 2 of 3: phosphoserine transaminase (EC 2.6.1.52). Genes: DPM33_33135 (A0A330H3C6)
  O-phospho-L-serine + 2-oxoglutarate = 3-phosphooxypyruvate + L-glutamate [RHEA:14329]
Step 3 of 3: phosphoserine phosphatase (EC 3.1.3.3). Genes: serB (DPM33_24305, A0A330HNS4)
  O-phospho-L-serine + H2O = L-serine + phosphate [RHEA:21208]
  O-phospho-D-serine + H2O = D-serine + phosphate [RHEA:24873]
